Organism: Nicotiana tabacum
Source: PlantRegMap (part 7 of 8)

Genes with the motif in their promoter, continued:
LOC107774261, LOC107825217, LOC107783101, LOC107782932, LOC107790189, LOC107791608, LOC107798512, LOC107821011, LOC107819633, LOC107811982, LOC107817055, LOC107816799, LOC107818776, LOC107792157, LOC107791619, LOC107782360, LOC107776975, LOC107769084, LOC107784585, LOC107767170, LOC107785504, LOC107826055, LOC107796111, LOC107827256, LOC107790185,
LOC107823464, LOC107768732, LOC107767986, LOC107772235, LOC107813093, LOC107795803, LOC107804908, LOC107794746, LOC107822976, LOC107782399, LOC107813976, LOC107824993, LOC107832207, LOC107801931, LOC107829188, LOC107827889, LOC107786806, LOC107786909, LOC107776122, LOC107786400, LOC107799932, LOC107791175, LOC107829636, LOC107830835, LOC107759100,
LOC107760628, LOC107806334, LOC107815536, LOC107787673, LOC107808630, LOC107782076, LOC107779788, LOC107824182, LOC107791631, LOC107790608, LOC107776408, LOC107759414, LOC107814753, LOC107799253, orf306, LOC107813383, LOC107829602, LOC107799210, LOC107830530, LOC107830284, LOC107800188, LOC107804709, LOC107772080, LOC107821488, LOC107827073,
LOC107760263, LOC107794522, LOC107831495, LOC107807341, LOC107771567, LOC107820883, LOC107809070, LOC107816241, LOC107778247, LOC107779563, LOC107815316, LOC107809659, LOC107780728, LOC107797920, LOC107761596, LOC107778038, LOC107775182, LOC107785568, LOC107776747, LOC107762179, LOC107815294, LOC107829319, LOC107802806, LOC107759009, LOC107811853,
LOC107816425, LOC107776915, LOC107814572, LOC107830162, LOC107774569, LOC107822428, LOC107777561, LOC107812019, LOC107786641, LOC107826946, LOC107802485, LOC107794128, LOC107798559, LOC107771947, LOC107784819, LOC107802679, LOC107796619, LOC107777417, LOC107782380, LOC107798736, LOC107802916, LOC107798690, LOC107810274, LOC107823214, LOC107771757,
LOC107760321, LOC107808839, LOC107824847, LOC107814815, LOC107796194, LOC107813693, LOC107794132, LOC107764337, LOC107787905, LOC107806216, LOC107778944, LOC107820097, LOC107769451, LOC107803046, LOC107815847, LOC107795442, LOC107815489, LOC107768082, LOC107799906, LOC107774974, LOC107824815, LOC107775316, LOC107829788, LOC107770307, LOC107827325,
LOC107815214, LOC107821378, LOC107804189, LOC107819200, LOC107783036, LOC107761361, LOC107783630, LOC107786974, LOC107812068, LOC107820470, LOC107766415, LOC107828911, LOC107793165, LOC107802883, LOC107766871, LOC107808238, LOC107790918, LOC107768689, LOC107816973, LOC107761825, LOC107793435, LOC107788636, LOC107801624, LOC107813431, LOC107788944,
LOC107760992, LOC107774038, LOC107800358, LOC107826169, LOC107777335, LOC107760900, LOC107794545, LOC107768952, LOC107821020, LOC107782280, LOC107800559, LOC107808583, LOC107766569, LOC107772668, LOC107759484, LOC107794567, LOC107803079, LOC107801737, LOC107778997, LOC107816856, LOC107759448, LOC107785969, LOC107811691, LOC107830836, LOC107793479,
LOC107783863, LOC107809191, LOC107781194, LOC107802429, LOC107783266, LOC107784946, LOC107764297, LOC107798881, LOC107783264, LOC107759991, LOC107792709, LOC107789852, LOC107779312, LOC107809747, LOC107815023, LOC107789169, LOC107792775, LOC107776997, LOC107795304, LOC107801057, LOC107831610, LOC107799491, LOC107790655, LOC107829199, LOC107806984,
LOC107798759, LOC107804637, LOC107814097, LOC107782306, LOC107761480, LOC107812838, LOC107793019, LOC107783980, LOC107810913, LOC107781820, LOC107812344, LOC107806038, LOC107810206, LOC107806317, LOC107785086, LOC107789718, LOC107791267, LOC107809739, LOC107798363, LOC107778760, LOC107770485, LOC107811350, LOC107763110, LOC107791871, LOC107786498,
LOC107801713, LOC107795794, LOC107799393, LOC107832300, LOC107796047, LOC107797529, LOC107771400, LOC107788759, LOC107806076, LOC107759503, LOC107775830, LOC107793015, LOC107763887, LOC107830592, LOC107774468, LOC107764035, LOC107761619, LOC107806267, LOC107800952, LOC107760879, LOC107766121, LOC107806239, LOC107778881, LOC107798510, LOC107790311,
LOC107798191, LOC107831993, LOC107810859, LOC107802867, LOC107810746, LOC107789150, LOC107826844, LOC107813422, LOC107771952, LOC107788899, LOC107830656, LOC107783176, LOC107769607, LOC107762074, LOC107766743, LOC107763169, LOC107832587, LOC107775470, LOC107799779, LOC107789436, LOC107787148, LOC107795250, LOC107824894, LOC107796728, LOC107763964,
LOC107830673, LOC107821252, LOC107829684, LOC107798384, LOC107791217, LOC107804546, LOC107808082, LOC107779390, LOC107826712, LOC107787845, LOC107791892, LOC107780790, LOC107778439, LOC107800200, LOC107795208, LOC107778895, LOC107760903, LOC107809889, LOC107805486, LOC107826644, LOC107818388, LOC107767422, LOC107775004, LOC107812760, LOC107822635,
LOC107761401, LOC107790743, LOC107794639, LOC107805894, LOC107798982, LOC107791005, LOC107811234, LOC107821310, LOC107782437, LOC107788041, LOC107816455, LOC107823659, LOC107826615, LOC107808728, LOC107830406, LOC107773233, LOC107811961, LOC107791671, LOC107807699, LOC107770551, LOC107811044, LOC107780949, LOC107781688, LOC107776611, LOC107771896,
LOC107831731, LOC107778455, LOC107770266, LOC107817551, LOC107773600, LOC107805907, LOC107787066, LOC107786342, LOC107825415, LOC107815527, LOC107777464, LOC107827151, LOC107803206, LOC107766276, LOC107824572, LOC107831280, LOC107812333, LOC107831076, LOC107779829, LOC107801903, LOC107800798, LOC107816889, LOC107801378, LOC107832288, LOC107826091,
LOC107812877, LOC107766051, LOC107777107, LOC107827859, LOC107799900, LOC107789568, LOC107819972, LOC107802418, LOC107770394, LOC107762242, LOC107800783, LOC107795752, LOC107761555, LOC107805456, LOC107817904, LOC107815772, LOC107782040, LOC107769903, LOC107787422, LOC107807297, LOC107793020, LOC107812998, LOC107768357, LOC107807082, LOC107765879,
LOC107802347, LOC107763298, LOC107808408, LOC107786443, LOC107760398, LOC107765147, LOC107780915, LOC107760461, LOC107823148, LOC107777853, LOC107823542, LOC107765206, LOC107797395, LOC107768669, LOC107826190, LOC107807757, LOC107780928, LOC107764551, LOC107764201, LOC107794067, LOC107805837, LOC107789781, LOC107824069, LOC107821974, LOC107816402,
LOC107805982, LOC107824459, LOC107798595, LOC107794838, LOC107767407, LOC107794585, LOC107823964, LOC107774562, LOC107816700, LOC107810489, LOC107817301, LOC107767352, LOC107827871, LOC107802586, LOC107778221, LOC107774764, LOC107802559, LOC107822879, LOC107773436, LOC107783260, LOC107786935, LOC107783117, LOC107824532, LOC107810777, LOC107830756,
LOC107782891, LOC107830200, LOC107810083, LOC107794883, LOC107797674, LOC107766868, LOC107765827, LOC107824905, LOC107770438, LOC107773383, LOC107770404, LOC107808981, LOC107824626, LOC107800632, LOC107774859, LOC107804548, LOC107824574, LOC107823310, LOC107811768, LOC107780185, LOC107823377, LOC107799032, LOC107806075, LOC107796807, LOC107759738,
LOC107812790, LOC107815588, LOC107792174, LOC107819522, LOC107805148, LOC107769756, LOC107822852, LOC107776770, LOC107807221, LOC107816963, LOC107800464, orf166a, LOC107810014, LOC107816634, LOC107787896, LOC107801550, LOC107762857, LOC107773683, LOC107795148, LOC107768269, LOC107802625, LOC107771457, LOC107793973, LOC107773046, LOC107822084,
LOC107779587, LOC107773332, LOC107824101, LOC107829892, LOC107765911, LOC107766429, LOC107776575, LOC107766939, LOC107814241, LOC107810832, LOC107819090, LOC107830632, LOC107813129, LOC107799868, LOC107780613, LOC107759441, LOC107768988, LOC107798058, LOC107802562, LOC107763506, LOC107801799, LOC107761350, LOC107818084, LOC107807401, LOC107821308,
LOC107828481, LOC107759926, LOC107830585, LOC107800725, LOC107816607, LOC107793109, LOC107790254, LOC107791673, LOC107796591, LOC107779797, LOC107827720, LOC107816558, LOC107789374, LOC107768740, LOC107830561, LOC107791210, LOC107783585, LOC107804066, LOC107816119, LOC107764105, LOC107787357, LOC107786992, LOC107832007, LOC107803460, LOC107830696,
LOC107762200, LOC107831791, LOC107814401, LOC107763815, LOC107805347, LOC107764351, LOC107819173, LOC107773793, LOC107812623, LOC107798844, LOC107797539, LOC107772251, LOC107830248, LOC107798654, LOC107783228, LOC107819240, LOC107763924, LOC107777703, LOC107775670, LOC107802568, LOC107801507, LOC107816976, LOC107815843, LOC107767767, LOC107783642,
LOC107803223, LOC107795152, LOC107771955, LOC107778343, LOC107788999, LOC107803055, LOC107809114, LOC107768916, LOC107823642, LOC107824213, LOC107790488, LOC107830334, LOC107813345, LOC107812089, LOC107811530, LOC107810856, LOC107786313, LOC107811239, LOC107778174, LOC107760444, LOC107830106, LOC107802311, LOC107826104, LOC107796375, LOC107798120,
LOC107794627, LOC107808769, LOC107777941, LOC107783297, LOC107805766, LOC107826656, LOC107779387, LOC107831659, LOC107825147, LOC107766701, LOC107765158, LOC107819364, LOC107776297, LOC107778783, LOC107807538, LOC107766970, LOC107789026, LOC107802840, LOC107821135, LOC107761259, LOC107788298, LOC107805323, LOC107770122, LOC107822969, LOC107772015,
LOC107778235, LOC107817338, LOC107802326, LOC107798181, LOC107790262, LOC107774251, LOC107780862, LOC107785914, LOC107778387, LOC107795153, LOC107799207, LOC107789199, LOC107770934, LOC107796636, LOC107815684, LOC107780152, LOC107818551, LOC107780871, LOC107784665, LOC107818580, LOC107822820, LOC107826686, LOC107832283, LOC107818536, LOC107799417,
LOC107805150, LOC107788219, LOC107790392, LOC107807396, LOC107816437, LOC107807110, LOC107818727, LOC107832187, LOC107830629, LOC107807471, LOC107766726, LOC107778044, LOC107801650, LOC107768733, LOC107769772, LOC107788485, LOC107791492, LOC107823042, LOC107802109, LOC107759088, LOC107821799, LOC107777389, LOC107822853, LOC107763594, LOC107799104,
LOC107792556, LOC107765937, LOC107790051, LOC107785813, LOC107794041, LOC107773989, LOC107808992, LOC107827475, LOC107771889, LOC107760342, LOC107807628, LOC107788222, LOC107789149, LOC107792772, LOC107826593, LOC107796228, LOC107791976, LOC107784018, LOC107794592, LOC107764159, LOC107786708, LOC107813286, LOC107774947, LOC107811972, LOC107770183,
LOC107789986, LOC107782536, LOC107781691, LOC107797993, LOC107814583, LOC107829772, LOC107816202, LOC107767818, LOC107827985, LOC107820866, LOC107804239, LOC107769310, LOC107817095, LOC107781180, LOC107805378, LOC107811307, LOC107767877, LOC107786810, LOC107805146, LOC107762073, LOC107790468, LOC107794458, LOC107760786, LOC107796422, LOC107768762,
LOC107812307, LOC107831501, LOC107783427, LOC107779414, LOC107769223, LOC107762883, LOC107832775, LOC107790685, LOC107789443, LOC107821841, LOC107766829, LOC107828148, LOC107832042, LOC107791751, LOC107792694, LOC107823067, LOC107823813, LOC107806179, LOC107829364, LOC107825346, LOC107817045, LOC107809813, LOC107787772, LOC107818790, LOC107795627,
LOC107762781, LOC107808495, LOC107805316, LOC107810712, LOC107766797, LOC107785262, LOC107802670, LOC107784816, LOC107794251, LOC107818566, LOC107820418, LOC107821348, LOC107777251, LOC107812882, LOC107819192, LOC107793331, LOC107777052, LOC107806623, LOC107786094, LOC107781810, LOC107774278, LOC107828850, LOC107786291, LOC107808984, LOC107823487,
LOC107801907, LOC107788787, LOC107797076, LOC107821884, LOC107818296, LOC107804703, LOC107804196, LOC107760237, LOC107819977, LOC107823558, LOC107813566, LOC107810042, LOC107785616, LOC107809662, LOC107820734, LOC107769426, LOC107803453, LOC107760972, LOC107763801, LOC107795902, LOC107785662, LOC107793043, LOC107830636, LOC107760076, LOC107798685,
LOC107804681, TRNAQ-CUG, LOC107799288, LOC107795257, LOC107808364, LOC107832261, LOC107814499, LOC107810965, LOC107771464, LOC107767058, LOC107783477, LOC107829889, LOC107773227, LOC107764510, LOC107775581, LOC107811139, LOC107825923, LOC107759965, LOC107814447, LOC107832771, LOC107829491, LOC107788303, LOC107822344, LOC107811206, LOC107809948,
LOC107796847, LOC107813811, LOC107828462, LOC107762541, LOC107762146, LOC107781438, LOC107830024, LOC107771261, LOC107816703, LOC107823522, LOC107805490, LOC107776882, LOC107758967, LOC107823794, LOC107808584, LOC107831363, LOC107802844, LOC107801790, LOC107782223, TRNAG-UCC, LOC107779344, LOC107789241, LOC107796796, LOC107781494, LOC107802419,
LOC107799587, LOC107788861, LOC107763141, LOC107832295, LOC107783658, LOC107823739, LOC107777457, LOC107806910, LOC107829098, LOC107778831, LOC107805656, LOC107805995, LOC107813886, LOC107826195, LOC107793779, LOC107804802, LOC107803697, LOC107794966, LOC107787430, LOC107799551, LOC107830881, LOC107818320, LOC107766057, LOC107800777, LOC107770611,
LOC107783886, LOC107801480, LOC107832177, LOC107822671, LOC107795564, LOC107795507, LOC107764207, LOC107793153, LOC107820023, LOC107817977, LOC107821297, LOC107817165, LOC107769055, LOC107795878, LOC107810043, LOC107805770, LOC107828664, LOC107822282, LOC107776644, LOC107818352, LOC107818013, LOC107824346, LOC107780558, LOC107832499, LOC107818533,
LOC107807295, LOC107804714, LOC107818216, LOC107761828, LOC107812691, LOC107824715, LOC107812572, LOC107785200, LOC107821187, LOC107775024, LOC107801001, LOC107814737, LOC107814849, LOC107792037, LOC107764631, LOC107832028, LOC107794134, LOC107794161, LOC107761572, LOC107812001, LOC107817770, LOC107830480, LOC107793605, LOC107814361, LOC107813808,
LOC107827577, LOC107768528, LOC107762236, LOC107790430, LOC107780834, LOC107802672, LOC107810142, LOC107760476, LOC107798948, LOC107807177, LOC107801912, LOC107803095, LOC107804623, LOC107788327, LOC107821421, LOC107761409, LOC107766637, LOC107815176, LOC107812055, LOC107829327, LOC107782394, TRNAA-AGC, LOC107829421, LOC107830475, LOC107797936,
LOC107815059, LOC107822059, LOC107796745, LOC107794462, LOC107789922, LOC107819868, LOC107792450, LOC107794090, LOC107831369, LOC107782878, LOC107822190, LOC107759471, LOC107782386, LOC107803784, LOC107770296, LOC107779422, LOC107813124, LOC107762422, LOC107766302, LOC107778662, LOC107812987, LOC107774045, LOC107783972, LOC107813084, LOC107826422,
LOC107783895, LOC107788318, LOC107807915, LOC107799482, LOC107804230, LOC107816396, LOC107762965, LOC107793980, LOC107760374, LOC107798677, LOC107801939, LOC107772806, LOC107808928, LOC107797382, LOC107804297, LOC107769218, LOC107809048, LOC107813979, LOC107817681, LOC107775738, LOC107797215, LOC107775945, LOC107791171, LOC107782429, LOC107766938,
LOC107828474, LOC107791243, LOC107821503, LOC107765270, LOC107779274, LOC107805634, LOC107821004, LOC107777317, LOC107811571, LOC107825359, LOC107772562, LOC107805959, LOC107805568, LOC107778728, LOC107789086, LOC107830346, LOC107802273, LOC107794352, LOC107827247, LOC107795511, LOC107779193, LOC107795335, LOC107811724, LOC107759846, LOC107784522,
LOC107812973, LOC107766357, LOC107806202, LOC107794276, LOC107801139, LOC107763215, LOC107831376, LOC107804361, LOC107801845, LOC107811184, LOC107794505, LOC107778010, LOC107817679, LOC107818143, LOC107801331, LOC107818506, LOC107798917, LOC107777842, LOC107762257, LOC107828693, LOC107802193, LOC107816165, LOC107766005, LOC107781040, LOC107765046,
LOC107792845, LOC107808132, LOC107810672, LOC107780024, LOC107768889, LOC107795842, LOC107767635, LOC107797669, LOC107826884, LOC107761628, LOC107774619, LOC107772459, LOC107783152, LOC107795650, LOC107759523, LOC107804785, LOC107785883, LOC107803134, LOC107832636, LOC107801002, LOC107778986, LOC107791001, LOC107769299, LOC107809506, LOC107801835,
LOC107801568, LOC107779258, LOC107827515, LOC107782029, LOC107810247, LOC107796193, LOC107780608, LOC107767371, LOC107820971, LOC107770015, TRNAV-UAC, LOC107814265, LOC107791449, LOC107779667, LOC107765521, LOC107820735, LOC107815890, LOC107796666, LOC107773235, LOC107784935, LOC107826486, LOC107786199, LOC107811221, LOC107785076, LOC107823454,
LOC107778218, LOC107762264, LOC107812930, LOC107816639, LOC107798076, LOC107780896, LOC107761792, LOC107761604, LOC107825342, LOC107761477, LOC107785538, LOC107777410, LOC107778563, LOC107798525, LOC107822195, LOC107825926, LOC107814032, LOC107765070, LOC107779808, LOC107816743, LOC107802149, LOC107801884, LOC107809497, LOC107831478, LOC107828159,
LOC107823828, LOC107808327, LOC107792762, LOC107784057, LOC107827116, LOC107816605, LOC107802610, LOC107822602, LOC107760396, LOC107764613, LOC107807898, LOC107774636, LOC107786801, LOC107802214, LOC107811792, LOC107829832, LOC107762107, LOC107816416, LOC107800797, LOC107760724, LOC107800474, LOC107819919, LOC107785709, LOC107822407, LOC107822151,
LOC107810385, LOC107778102, LOC107776695, LOC107800341, LOC107805575, LOC107792050, LOC107831407, LOC107787178, LOC107822283, LOC107775900, LOC107761689, LOC107767585, LOC107787997, LOC107801601, LOC107770221, LOC107801695, LOC107788194, LOC107781867, LOC107765431, LOC107824381, LOC107828357, LOC107796987, LOC107767993, LOC107828395, LOC107788576,
LOC107793305, LOC107766552, LOC107805362, LOC107771819, LOC107810882, LOC107822703, LOC107783369, LOC107785537, LOC107798077, LOC107819220, LOC107803432, LOC107801247, LOC107769170, LOC107819763, LOC107774489, LOC107796753, LOC107781589, LOC107782682, LOC107762112, LOC107765221, LOC107780328, LOC107794411, LOC107761907, LOC107770348, LOC107831143,
LOC107808310, LOC107800705, LOC107761197, LOC107790585, LOC107820625, LOC107795594, LOC107806289, LOC107788968, LOC107764889, LOC107816134, LOC107776380, LOC107794456, LOC107808852, LOC107763167, LOC107779063, LOC107780574, LOC107828420, LOC107810039, LOC107774360, LOC107779994, LOC107787884, LOC107814455, LOC107775836, LOC107763020, LOC107812570,
LOC107768040, LOC107768442, LOC107825028, LOC107828731, LOC107819998, LOC107802835, LOC107775735, LOC107802509, LOC107828694, LOC107806332, LOC107815125, LOC107824690, LOC107766742, LOC107820746, LOC107778898, LOC107787668, LOC107759865, LOC107823916, LOC107759654, LOC107780584, LOC107780845, LOC107790855, LOC107798686, LOC107832491, LOC107778028,
LOC107782352, LOC107779542, LOC107808916, LOC107784109, LOC107765688, LOC107805569, LOC107804685, LOC107772694, LOC107784846, LOC107764502, LOC107769464, LOC107824294, LOC107781500, LOC107781764, LOC107806625, LOC107772418, LOC107818002, LOC107798033, LOC107781251, LOC107769078, LOC107826899, LOC107795144, LOC107803716, LOC107771830, LOC107828351,
LOC107786140, LOC107815219, LOC107802723, LOC107768843, LOC107814712, LOC107795249, LOC107783227, LOC107803296, LOC107782449, LOC107793664, LOC107804339, LOC107824831, LOC107802932, LOC107782158, LOC107771784, LOC107778487, LOC107798620, LOC107785607, LOC107784155, LOC107804833, LOC107813531, LOC107767592, LOC107828476, LOC107797103, LOC107790306,
LOC107769308, LOC107786244, LOC107793749, LOC107808982, LOC107779187, LOC107802424, LOC107831676, LOC107798188, LOC107781096, LOC107765765, LOC107762118, LOC107792955, LOC107807092, LOC107808640, LOC107792805, LOC107782692, LOC107815662, LOC107758962, LOC107786534, LOC107766140, LOC107812963, LOC107793917, LOC107780407, LOC107830681, LOC107802841,
LOC107791902, LOC107823986, LOC107782849, LOC107774452, LOC107823238, LOC107815618, LOC107784632, LOC107792281, LOC107763553, LOC107766554, LOC107807530, LOC107765443, LOC107768380, LOC107803598, LOC107762547, LOC107797444, LOC107832618, LOC107776420, LOC107785303, LOC107783623, LOC107826998, LOC107824699, LOC107787559, LOC107767144, LOC107785729,
LOC107797718, LOC107803115, LOC107789151, LOC107809768, LOC107796602, LOC107807484, LOC107816565, LOC107785366, LOC107798707, LOC107792508, LOC107789884, LOC107763746, LOC107790449, LOC107762759, LOC107786101, LOC107796411, LOC107793520, LOC107827950, LOC107782988, LOC107764070, LOC107770389, LOC107810445, LOC107828989, LOC107816896, LOC107814642,
LOC107813070, LOC107802113, LOC107795369, LOC107825969, LOC107779872, LOC107809514, LOC107802381, LOC107829539, LOC107776362, LOC107818117, LOC107817027, LOC107832793, LOC107783890, LOC107802764, LOC107794283, LOC107817234, LOC107822374, LOC107779636, LOC107778832, LOC107783767, LOC107770828, LOC107790364, LOC107826201, LOC107826052, LOC107804415,
LOC107823053, LOC107761673, LOC107766152, LOC107767915, LOC107824981, LOC107763035, LOC107826115, LOC107805580, LOC107786155, LOC107812836, LOC107774433, LOC107803843, LOC107778070, LOC107814306, LOC107796478, LOC107787273, LOC107798148, LOC107825126, LOC107770659, LOC107828556, LOC107764832, LOC107793630, LOC107827235, LOC107806061, LOC107815223,
LOC107770054, LOC107798119, LOC107816169, LOC107797794, LOC107803370, LOC107825222, LOC107808650, LOC107805526, LOC107800922, LOC107818088, LOC107825286, LOC107773928, LOC107826519, LOC107818771, LOC107784621, LOC107803971, LOC107770665, LOC107801356, LOC107819823, LOC107806698, LOC107813217, LOC107760099, LOC107832725, LOC107816936, LOC107812514,
LOC107794713, LOC107774819, LOC107830299, LOC107793952, LOC107783271, LOC107824033, LOC107765334, LOC107821298, LOC107812388, LOC107825621, LOC107811970, LOC107780240, LOC107822249, LOC107820022, LOC107780300, LOC107829543, LOC107804127, LOC107768517, LOC107774106, LOC107808618, LOC107823682, LOC107818105, LOC107799106, LOC107790356, LOC107768284,
LOC107758910, LOC107793586, LOC107828377, LOC107778887, LOC107772189, LOC107782139, LOC107832094, LOC107775747, LOC107814446, LOC107809596, LOC107799703, LOC107825245, LOC107766607, LOC107813878, LOC107767728, LOC107777533, LOC107763496, LOC107760554, LOC107802136, LOC107778730, LOC107793839, LOC107818393, LOC107805617, LOC107800643, LOC107788163,
LOC107766834, rbcL, LOC107807422, LOC107767792, LOC107816983, LOC107804827, LOC107788169, LOC107827726, LOC107788580, LOC107779444, LOC107811725, LOC107782980, LOC107815568, LOC107768658, LOC107801871, LOC107770577, LOC107772267, LOC107793906, LOC107803791, LOC107832821, LOC107759896, LOC107797229, LOC107824696, LOC107787197, LOC107825931,
LOC107768537, LOC107798802, LOC107775787, LOC107806721, LOC107778309, LOC107790275, LOC107780768, LOC107818445, LOC107782615, LOC107782458, LOC107825491, LOC107806225, LOC107811484, LOC107829392, LOC107791138, LOC107810524, LOC107803350, LOC107760683, LOC107783303, LOC107795330, LOC107812376, LOC107829149, LOC107770445, LOC107798855, LOC107832077,
LOC107808250, LOC107778424, LOC107828109, LOC107760368, LOC107823670, LOC107764693, LOC107794589, LOC107797564, LOC107770403, LOC107824943, LOC107816975, LOC107795343, LOC107767414, LOC107832081, LOC107810983, LOC107781174, LOC107819084, LOC107812112, LOC107808521, LOC107826762, LOC107805315, LOC107785296, LOC107775144, LOC107788154, LOC107767652,
LOC107829204, LOC107789454, LOC107827355, LOC107763969, LOC107761324, LOC107774201, LOC107766031, LOC107829724, LOC107765264, LOC107829954, LOC107790458, LOC107814438, LOC107826678, LOC107760795, LOC107778056, LOC107772575, LOC107826517, LOC107770262, LOC107774475, LOC107811271, LOC107832085, LOC107824652, LOC107817144, LOC107768215, LOC107828328,
LOC107832022, LOC107815273, LOC107775877, LOC107818214, LOC107772321, LOC107765342, LOC107787249, LOC107804079, LOC107800199, LOC107783502, LOC107804879, LOC107817225, LOC107812791, LOC107827956, LOC107777557, LOC107770405, LOC107781602, LOC107777993, LOC107828313, LOC107783423, rpl33, LOC107809295, LOC107801706, LOC107766827, LOC107830224,
LOC107808375, LOC107760195, LOC107774134, LOC107803826, LOC107830605, LOC107807580, LOC107819313, LOC107819885, LOC107826715, LOC107793228, LOC107764807, LOC107829833, LOC107821907, LOC107795417, LOC107818647, LOC107788821, LOC107793585, LOC107788663, LOC107781493, LOC107807937, LOC107801167, LOC107819195, TRNAW-CCA, LOC107796393, LOC107810379,
LOC107810034, LOC107783345, LOC107767090, LOC107828545, LOC107785248, LOC107804380, LOC107820689, LOC107799208, LOC107792758, LOC107780081, LOC107766567, LOC107770854, LOC107780361, LOC107798501, LOC107794784, LOC107779407, LOC107820344, LOC107810692, LOC107759998, LOC107800483, LOC107814831, LOC107802898, LOC107822073, LOC107759940, LOC107807143,
LOC107768541, LOC107823038, LOC107774197, LOC107827365, LOC107791939, LOC107824020, LOC107830799, LOC107814204, LOC107772369, LOC107826127, LOC107807084, LOC107800390, LOC107815395, LOC107782101, LOC107783750, LOC107787592, LOC107796945, LOC107807047, LOC107801646, LOC107759344, LOC107765932, LOC107777660, LOC107797389, LOC107786046, LOC107796598,
LOC107831848, LOC107789691, LOC107816091, LOC107780341, LOC107802343, LOC107795119, LOC107794637, LOC107802207, LOC107830936, LOC107760647, LOC107770309, LOC107786236, LOC107826179, LOC107808619, LOC107832629, LOC107808463, LOC107825446, LOC107774960, LOC107792954, LOC107806382, LOC107828854, LOC107774635, LOC107773447, LOC107769964, LOC107766192,
LOC107762457, LOC107772147, LOC107777427, LOC107823027, LOC107815769, LOC107821736, LOC107784420, LOC107780780, LOC107798094, LOC107804420, LOC107775260, LOC107795633, LOC107788417, LOC107796604, LOC107784090, LOC107759894, LOC107799203, LOC107816272, LOC107761631, LOC107830115, LOC107799833, LOC107816159, LOC107805537, LOC107795814, LOC107815817,
LOC107797095, LOC107829484, LOC107759518, LOC107771264, LOC107819686, LOC107803373, LOC107778337, LOC107783638, LOC107805693, LOC107780412, LOC107813472, LOC107821851, LOC107806182, LOC107769363, LOC107818593, LOC107807682, LOC107831445, LOC107832668, LOC107829945, LOC107825960, LOC107831587, LOC107779437, LOC107831010, LOC107811601, LOC107759236,
LOC107809362, LOC107783593, LOC107787520, LOC107775852, LOC107779962, LOC107781275, LOC107792591, LOC107831756, LOC107795090, LOC107790567, LOC107821552, LOC107775224, LOC107818843, LOC107785482, LOC107776802, LOC107771894, LOC107819956, LOC107786478, LOC107796890, LOC107808086, LOC107793320, LOC107775888, LOC107794427, LOC107772288, LOC107795115,
LOC107821694, LOC107819026, LOC107780900, LOC107782409, LOC107778555, LOC107810873, LOC107827217, LOC107811056, LOC107786977, LOC107827758, LOC107795059, LOC107818245, LOC107809987, LOC107817352, LOC107828017, LOC107779378, LOC107790474, LOC107783621, LOC107802365, LOC107791143, LOC107800159, LOC107787269, LOC107804854, LOC107760770, LOC107830269,
LOC107788579, LOC107809396, LOC107818545, LOC107801348, LOC107790823, LOC107802370, LOC107766508, LOC107799617, LOC107778959, LOC107780332, LOC107828424, LOC107805629, LOC107795876, LOC107763876, LOC107807664, LOC107785784, LOC107778692, LOC107815200, LOC107800198, LOC107781176, LOC107780257, LOC107822250, LOC107785716, LOC107778282, LOC107819896,
LOC107762751, LOC107811791, LOC107800858, LOC107806885, LOC107776768, LOC107818486, LOC107771324, LOC107818907, LOC107764179, LOC107825153, LOC107763406, LOC107802615, LOC107827328, LOC107803584, LOC107770520, LOC107763139, LOC107822403, LOC107807542, LOC107766601, LOC107828497, trnI(cau), LOC107786990, LOC107808199, LOC107831565, LOC107788062,
LOC107764450, LOC107828241, LOC107814910, LOC107824837, LOC107805946, LOC107820878, LOC107770886, LOC107793584, LOC107789421, LOC107824777, LOC107803161, LOC107765359, LOC107800946, LOC107786694, LOC107769461, LOC107763866, LOC107815672, LOC107759770, LOC107785517, LOC107764091, LOC107767337, LOC107771023, LOC107820195, LOC107793592, LOC107767739,
LOC107781088, LOC107818061, LOC107813460, LOC107831922, LOC107827606, LOC107819882, LOC107830621, LOC107777601, LOC107782678, LOC107817526, LOC107770898, LOC107768501, LOC107818227, LOC107812262, LOC107795041, LOC107763393, LOC107802993, LOC107830815, LOC107818160, LOC107807348, LOC107777611, LOC107800268, LOC107763494, LOC107778434, LOC107817677

Regulon: LOC107770058 targets
